MapMan bin: Protein modification > dephosphorylation > aspartate-based protein phosphatase superfamily
Species: Cyanidioschyzon merolae
Database: MapMan bin assignment (Mercator4 X4, Ensembl Plants 39)
Identifier: 18.10.3
Parent bin: Protein modification > dephosphorylation
Child terms with annotated genes: Protein modification > dephosphorylation > aspartate-based protein phosphatase superfamily > FCP phosphatase families (6); Protein modification > dephosphorylation > aspartate-based protein phosphatase superfamily > CIN phosphatase (1)

Protein modification > dephosphorylation > aspartate-based protein phosphatase superfamily > FCP phosphatase families (6):
- CYME_CME050C (similar to nuclear LIM interactor-interacting factor)
- CYME_CMN179C (mitochondrial presequence translocase subunit Tim50)
- CYME_CMO082C (similar to nuclear LIM interactor-interacting factor)
- CYME_CMP176C (similar to TFIIF interacting component of CTD phosphatase Fcp1p)
- CYME_CMQ110C (similar to nuclear LIM interactor-interacting factor)
- CYME_CMR087C (hypothetical protein)

Protein modification > dephosphorylation > aspartate-based protein phosphatase superfamily > CIN phosphatase (1):
CYME_CMR421C
